queuosine biosynthesis

Organism: Listeria monocytogenes 10403S
Source: 10403s_RastCyc 1.0.2.1
This pathway was predicted computationally in this organism.

Reaction steps:
1. preQ0 + 2 NADPH + 3 H+ => preQ1 + 2 NADP+ (EC 1.7.1.13; RXN0-4022)
   no enzyme is linked to this step in the database
2. a guanine34 in tRNA + preQ1 => a 7-aminomethyl-7-deazaguanosine34 in tRNA + guanine (EC 2.4.2.29; RXN0-1321)
   enzyme: tRNA-guanine transglycosylase, encoded by LMRG_01440; evidence: computational, PMID 15189570
3. a 7-aminomethyl-7-deazaguanosine34 in tRNA + S-adenosyl-L-methionine => an epoxyqueuosine34 in tRNA + adenine + L-methionine + 2 H+ (EC 2.4.99.17; RXN0-1342)
   enzyme: S-adenosylmethionine:tRNA ribosyltransferase-isomerase (EC 5.-.-.-), encoded by LMRG_01439
4. queuosine at position 34 of a tRNA => an epoxyqueuosine34 in tRNA (EC 1.17.99.6; RXN-12104)
   enzyme: epoxyqueuosine reductase, encoded by LMRG_02033; evidence: computational, PMID 15189570

Genes (3): LMRG_01440, LMRG_01439, LMRG_02033

Identifier: PWY-6700
Pathway class: Nucleic Acid Processing
Evidence: computational
